Pathway: Phenylalanine metabolism - Leptodesmis sichuanensis
KEGG pathway lsc00360
Organism: Leptodesmis sichuanensis (Prokaryotes > Bacteria > Cyanobacteriota > Leptodesmis)
The steps and any description are KEGG's general ones. This genome's genes are matched to them by orthology.
Class: Metabolism > Amino acid metabolism

[Reactions]
- Phenylpyruvate <=> L-Phenylalanine. L-Phenylalanine + 2-Oxoglutarate <=> Phenylpyruvate + L-Glutamate (R00694, EC 2.6.1.1, 2.6.1.9). Catalysed by aspartate aminotransferase: KIK02_18620; histidinol-phosphate aminotransferase: hisC (KIK02_07345).
- Phenylpyruvate => 2-Hydroxyphenylacetate. Phenylpyruvate + Oxygen <=> 2-Hydroxyphenylacetate + CO2 (R01372, EC 1.13.11.27). Catalysed by 4-hydroxyphenylpyruvate dioxygenase: hppD (KIK02_07960).
- Phenylpyruvate <=> 2-Hydroxy-3-phenylpropenoate (R01378, EC 5.3.2.1). Catalysed by phenylpyruvate tautomerase: KIK02_05180.
- 2-Phenylacetamide => Phenylacetic acid. 2-Phenylacetamide + H2O <=> Phenylacetic acid + Ammonia (R02540, EC 3.5.1.4). Catalysed by amidase: KIK02_13460.
- L-Phenylalanine => 2-Phenylacetamide. L-Phenylalanine + Oxygen <=> 2-Phenylacetamide + CO2 (R00698, EC 1.11.1.21). Catalysed by catalase-peroxidase: katG (KIK02_10875).
